# O-Antigen nucleotide sugar biosynthesis - Coraliomargarita akajimensis
KEGG pathway caa00541
Organism: Coraliomargarita akajimensis (Prokaryotes > Bacteria > Verrucomicrobiota > Coraliomargarita)
Genes are placed on KEGG's reference pathway by orthology. The organism may not use every step.
Class: Metabolism > Glycan biosynthesis and metabolism

## GDP-L-Fuc biosynthesis, GDP-Man => GDP-L-Fuc (module M01016, complete in this genome)
(1) GDP-mannose => GDP-4-dehydro-6-deoxy-D-mannose. GDP-mannose <=> GDP-4-dehydro-6-deoxy-D-mannose + H2O (R00888, EC 4.2.1.47). Catalysed by GDPmannose 4,6-dehydratase: Caka_2418.
(2) GDP-4-dehydro-6-deoxy-D-mannose => GDP-L-fucose. GDP-L-fucose + NADP+ <=> GDP-4-dehydro-6-deoxy-D-mannose + NADPH + H+ (R05692, EC 1.1.1.271). Catalysed by GDP-L-fucose synthase: Caka_2419.

## CMP-KDO biosynthesis, ribulose-5P => CMP-KDO (module M00063, partly present)
(1) D-Ribulose 5-phosphate <=> D-Arabinose 5-phosphate. D-Arabinose 5-phosphate <=> D-Ribulose 5-phosphate (R01530, EC 5.3.1.13). Catalysed by arabinose-5-phosphate isomerase: Caka_2350.
(2) D-Arabinose 5-phosphate => 3-Deoxy-D-manno-octulosonate 8-phosphate. 3-Deoxy-D-manno-octulosonate 8-phosphate + Orthophosphate <=> Phosphoenolpyruvate + D-Arabinose 5-phosphate + H2O (R03254, EC 2.5.1.55). Catalysed by 2-dehydro-3-deoxyphosphooctonate aldolase (KDO 8-P synthase): Caka_1819.
(3) 3-Deoxy-D-manno-octulosonate 8-phosphate => 3-Deoxy-D-manno-octulosonate. Reaction R03350. No gene is listed for this step.
(4) 3-Deoxy-D-manno-octulosonate => CMP-3-deoxy-D-manno-octulosonate. CTP + 3-Deoxy-D-manno-octulosonate <=> Diphosphate + CMP-3-deoxy-D-manno-octulosonate (R03351, EC 2.7.7.38). Catalysed by 3-deoxy-manno-octulosonate cytidylyltransferase (CMP-KDO synthetase): Caka_1858.

## CDP-Abe biosynthesis, Glc-1P => CDP-Abe (module M01030, partly present)
(1) D-Glucose 1-phosphate <=> CDP-glucose. CTP + D-Glucose 1-phosphate <=> Diphosphate + CDP-glucose (R00956, EC 2.7.7.33). Catalysed by glucose-1-phosphate cytidylyltransferase: Caka_0400.
(2) CDP-glucose => CDP-4-dehydro-6-deoxy-D-glucose. CDP-glucose <=> CDP-4-dehydro-6-deoxy-D-glucose + H2O (R02426, EC 4.2.1.45). Catalysed by CDP-glucose 4,6-dehydratase: Caka_0401.
(3) CDP-4-dehydro-6-deoxy-D-glucose => CDP-4-dehydro-3,6-dideoxy-D-glucose. Reaction R03391 or R03392. No gene is listed for this step.
(4) CDP-4-dehydro-3,6-dideoxy-D-glucose => CDP-abequose. Reaction R08711. No gene is listed for this step.

## dTDP-6-deoxy-L-Tal biosynthesis, Glc-1P => dTDP-6-deoxy-L-Tal (module M01022, partly present)
(1) D-Glucose 1-phosphate => dTDP-glucose. Reaction R02328. No gene is listed for this step.
(2) dTDP-glucose => dTDP-4-oxo-6-deoxy-D-glucose. dTDP-glucose <=> dTDP-4-oxo-6-deoxy-D-glucose + H2O (R06513, EC 4.2.1.46). Catalysed by dTDP-glucose 4,6-dehydratase: Caka_2554.
(3) dTDP-4-oxo-6-deoxy-D-glucose <=> dTDP-4-dehydro-beta-L-rhamnose (R06514, EC 5.1.3.13). Catalysed by dTDP-4-dehydrorhamnose 3,5-epimerase: Caka_0402.
(4) dTDP-4-dehydro-beta-L-rhamnose => dTDP-6-deoxy-beta-L-talose. Reaction R10190 or R02776. No gene is listed for this step.

## Further reactions
  UDP-glucose => UDP-glucuronate. UDP-glucose + H2O + 2 NAD+ <=> UDP-glucuronate + 2 NADH + 2 H+ (R00286, EC 1.1.1.22). Catalysed by UDPglucose 6-dehydrogenase: Caka_1567.
  UDP-N-acetyl-2-amino-2-deoxy-D-glucuronate => UDP-2-acetamido-2-deoxy-alpha-D-ribo-hex-3-uluronate. UDP-N-acetyl-2-amino-2-deoxy-D-glucuronate + NAD+ <=> UDP-2-acetamido-2-deoxy-alpha-D-ribo-hex-3-uluronate + NADH + H+ (R10140, EC 1.1.1.335). Catalysed by UDP-N-acetyl-2-amino-2-deoxyglucuronate dehydrogenase: Caka_2925.
  D-Mannose 1-phosphate <=> GDP-mannose. GTP + D-Mannose 1-phosphate <=> Diphosphate + GDP-mannose (R00885, EC 2.7.7.13). Catalysed by mannose-1-phosphate guanylyltransferase: Caka_2492.
  D-Glucose 1-phosphate <=> UDP-glucose. UTP + D-Glucose 1-phosphate <=> Diphosphate + UDP-glucose (R00289, EC 2.7.7.64, 2.7.7.9). Catalysed by UTP--glucose-1-phosphate uridylyltransferase: Caka_1815; UDP-sugar pyrophosphorylase: Caka_1908.

## Modules complete in this genome
  GDP-L-Fuc biosynthesis, GDP-Man => GDP-L-Fuc (M01016)
